Clusters of the STRING functional association network
Organism: Manihot esculenta
Each line gives the genes, then the name.

MANES_S045100, A0A2C9ULP5, A0A2C9UMR8, A0A2C9VMQ7, A0A2C9VQV2 -> Nonaspanin (TM9SF), and Protein ENHANCED DISEASE RESISTANCE 2-like
A0A2C9U117, A0A2C9UMM2, A0A2C9V735, A0A2C9V9F1, A0A2C9VHJ3, A0A2C9VNV5, A0A2C9VT01, A0A2C9WA36, A0A2C9WAG2, A0A2C9WIP0, A0A2C9WP52 -> Lumenal side of membrane, and Lung seven transmembrane receptor
A0A2C9V9F1, A0A2C9VNV5, A0A2C9WA36, A0A2C9WAG2, A0A2C9WP52 -> Lumenal side of membrane
A0A2C9U117, A0A2C9UMM2, A0A2C9V735, A0A2C9VHJ3, A0A2C9WIP0 -> Lung seven transmembrane receptor, and Nitrogen regulatory PII-like, alpha/beta
MANES_S029900, MANES_S027300, MANES_S017000, A0A2C9U1G3, A0A2C9UAK1, A0A2C9UCA6, A0A2C9UZ00, A0A2C9VAC4, A0A2C9VAU3, A0A2C9VMH6, A0A2C9VV82, A0A2C9VWN8, A0A2C9W2F2, A0A2C9W3H3, A0A2C9WKK5, A0A2C9WL32 -> Mixed, incl. Nonaspanin (TM9SF), and Maf-like protein
MANES_S029900, MANES_S027300, A0A2C9U1G3, A0A2C9VWN8, A0A2C9WKK5, A0A2C9WL32 -> Mixed, incl. Maf-like protein, and Beta-tubulin binding
A0A2C9UAK1, A0A2C9VAC4, A0A2C9VAU3, A0A2C9VMH6, A0A2C9W3H3 -> Transmembrane protein GPR107/GPR108-like, and Nonaspanin (TM9SF)
A0A251IZK7, A0A251JAN8, A0A251K902, A0A2C9UA45, A0A2C9UCQ1, A0A2C9ULF0, A0A2C9UMK2, A0A2C9UTQ9, A0A2C9VP46, A0A2C9W7X7, A0A2C9W7Z1, A0A2C9W7Z3, A0A2C9W807, A0A2C9W9H2, A0A2C9W9H8, A0A2C9WA38, A0A2C9WAH2, A0A2C9WM80 -> Mixed, incl. Arsenite methyltransferase-like, and Probable O-methyltransferase UstE-like
A0A251IZK7, A0A251JAN8, A0A251K902, A0A2C9UCQ1, A0A2C9UTQ9, A0A2C9W7X7, A0A2C9W7Z1, A0A2C9W7Z3, A0A2C9W807, A0A2C9W9H2, A0A2C9W9H8, A0A2C9WA38, A0A2C9WAH2 -> Arsenite methyltransferase-like, and tRNA (Uracil-5-)-methyltransferase
A0A251JAN8, A0A2C9UCQ1, A0A2C9W7Z1, A0A2C9W807, A0A2C9W9H8 -> Mycolic acid cyclopropane synthase, and FAD binding domain
MANES_S074800, A0A251K388, A0A251L5N9, A0A251LFU0, A0A251LG31, A0A251LQR9, A0A2C9U0M6, A0A2C9U1G5, A0A2C9U3S4, A0A2C9U695, A0A2C9U753, A0A2C9U8B2, A0A2C9U8Y3, A0A2C9UEJ6, A0A2C9UEN2, A0A2C9UHU9, A0A2C9UII2, A0A2C9UNL8, A0A2C9UNW3, A0A2C9UP19, A0A2C9URK5, A0A2C9UX84, A0A2C9UYV3, A0A2C9UZ23, A0A2C9V0V1, A0A2C9V6Q3, A0A2C9VDW0, A0A2C9VJ75, A0A2C9VQX1, A0A2C9VRA5, A0A2C9VSN9, A0A2C9VW97, A0A2C9VYL7, A0A2C9W152, A0A2C9WA98, A0A2C9WC74, A0A2C9WD69, A0A2C9WE73, A0A2C9WGB1, A0A2C9WIW2, A0A2C9WKT7, A0A2C9WL76 -> GPI anchor metabolic process, and Conserved hypothetical protein CHP01589, plant
MANES_S074800, A0A251K388, A0A251L5N9, A0A251LFU0, A0A251LG31, A0A251LQR9, A0A2C9U0M6, A0A2C9U3S4, A0A2C9U695, A0A2C9U753, A0A2C9U8B2, A0A2C9U8Y3, A0A2C9UEJ6, A0A2C9UEN2, A0A2C9UHU9, A0A2C9UII2, A0A2C9UNL8, A0A2C9UNW3, A0A2C9UP19, A0A2C9URK5, A0A2C9UX84, A0A2C9UZ23, A0A2C9V0V1, A0A2C9V6Q3, A0A2C9VDW0, A0A2C9VJ75, A0A2C9VQX1, A0A2C9VYL7, A0A2C9W152, A0A2C9WA98, A0A2C9WC74, A0A2C9WD69, A0A2C9WE73, A0A2C9WGB1, A0A2C9WIW2, A0A2C9WKT7, A0A2C9WL76 -> GPI anchor metabolic process, and Mannose-P-dolichol utilization defect 1 protein
MANES_S074800, A0A251L5N9, A0A251LFU0, A0A2C9U3S4, A0A2C9U695, A0A2C9U753, A0A2C9U8B2, A0A2C9U8Y3, A0A2C9UEJ6, A0A2C9UEN2, A0A2C9UHU9, A0A2C9UNL8, A0A2C9UNW3, A0A2C9UP19, A0A2C9URK5, A0A2C9UX84, A0A2C9UZ23, A0A2C9V0V1, A0A2C9V6Q3, A0A2C9VDW0, A0A2C9VJ75, A0A2C9VQX1, A0A2C9W152, A0A2C9WA98, A0A2C9WD69, A0A2C9WE73, A0A2C9WGB1, A0A2C9WIW2, A0A2C9WKT7 -> GPI anchor metabolic process
A0A251L5N9, A0A251LFU0, A0A2C9U3S4, A0A2C9U695, A0A2C9U753, A0A2C9U8B2, A0A2C9U8Y3, A0A2C9UEJ6, A0A2C9UEN2, A0A2C9UNL8, A0A2C9UNW3, A0A2C9UP19, A0A2C9UZ23, A0A2C9V0V1, A0A2C9V6Q3, A0A2C9VDW0, A0A2C9VJ75, A0A2C9W152, A0A2C9WA98, A0A2C9WD69, A0A2C9WGB1, A0A2C9WIW2, A0A2C9WKT7 -> Glycosylphosphatidylinositol (GPI)-anchor biosynthesis
A0A2C9U695, A0A2C9U753, A0A2C9U8B2, A0A2C9UEJ6, A0A2C9UEN2, A0A2C9UNL8, A0A2C9UNW3, A0A2C9UP19, A0A2C9UZ23, A0A2C9V0V1, A0A2C9VJ75, A0A2C9WA98, A0A2C9WGB1, A0A2C9WIW2 -> Glycosylphosphatidylinositol (GPI)-anchor biosynthesis
A0A2C9U753, A0A2C9UNW3, A0A2C9UP19, A0A2C9VJ75, A0A2C9WIW2 -> Protein localization to cell surface, and Glycosylphosphatidylinositol (GPI)-anchor biosynthesis
A0A2C9U695, A0A2C9U8B2, A0A2C9UEN2, A0A2C9UNL8, A0A2C9WGB1 -> Glycolipid mannosyltransferase activity, and Glycosylphosphatidylinositol (GPI)-anchor biosynthesis
A0A251L5N9, A0A2C9U8Y3, A0A2C9V6Q3, A0A2C9W152, A0A2C9WD69 -> glycosylphosphatidylinositol-N-acetylglucosaminyltransferase (GPI-GnT) complex, and Phosphatidylinositol N-acetylglucosaminyltransferase activity
A0A251K388, A0A251LG31, A0A251LQR9, A0A2C9U0M6, A0A2C9VYL7, A0A2C9WC74 -> Mannose-P-dolichol utilization defect 1 protein, and Reticulon
A0A2C9TZZ2, A0A2C9U1F8, A0A2C9UEM5, A0A2C9UFA9, A0A2C9UNM0, A0A2C9URK6, A0A2C9URQ8, A0A2C9UTI5, A0A2C9UZP5, A0A2C9V0I0, A0A2C9V6W1, A0A2C9VGS8, A0A2C9VJT6, A0A2C9VWL8, A0A2C9W176, A0A2C9W6G6, A0A2C9W8P6, A0A2C9W9A7, A0A2C9W9J7, A0A2C9WDY2, A0A2C9WGB2, A0A2C9WLT3, A0A2C9WM09 -> Mixed, incl. Rer1 family, and Pirin
A0A2C9TZZ2, A0A2C9U1F8, A0A2C9URQ8, A0A2C9UZP5, A0A2C9V6W1, A0A2C9VGS8, A0A2C9VWL8, A0A2C9W6G6, A0A2C9W9J7, A0A2C9WDY2, A0A2C9WM09 -> Rer1 family, and Lanthionine synthetase C-like
A0A2C9URQ8, A0A2C9VGS8, A0A2C9W6G6, A0A2C9W9J7, A0A2C9WM09 -> Lanthionine synthetase C-like, and Adenylate cyclase-activating G protein-coupled receptor signaling pathway
A0A2C9TZZ2, A0A2C9U1F8, A0A2C9V6W1, A0A2C9VWL8, A0A2C9WDY2 -> Rer1 family
A0A2C9UEM5, A0A2C9UTI5, A0A2C9V0I0, A0A2C9W176, A0A2C9W9A7 -> Pirin, and Ferritin-like domain
A0A251LS29, A0A2C9U1Q8, A0A2C9U4J2, A0A2C9U538, A0A2C9U584, A0A2C9U5H6, A0A2C9U5J4, A0A2C9U5M8, A0A2C9U6E1, A0A2C9U6Z0, A0A2C9U8I5, A0A2C9UAX7, A0A2C9UCI6, A0A2C9UCW5, A0A2C9UCX9, A0A2C9UCZ1, A0A2C9UDK6, A0A2C9UEE7, A0A2C9UFC5, A0A2C9UFL6, A0A2C9UI83, A0A2C9UIS7, A0A2C9UR94, A0A2C9UT86, A0A2C9UX23, A0A2C9UYA7, A0A2C9UZ06, A0A2C9UZS0, A0A2C9V285, A0A2C9V2E9, A0A2C9V2K9, A0A2C9V6C6, A0A2C9VJK5, A0A2C9VKZ3, A0A2C9VLW9, A0A2C9VT53, A0A2C9VU56, A0A2C9VZU9, A0A2C9W1D0, A0A2C9W1S8, A0A2C9W1T0, A0A2C9W1U2, A0A2C9W265, A0A2C9W359, A0A2C9W370, A0A2C9W496, A0A2C9W4F5, A0A2C9W7L7, A0A2C9W8A7, A0A2C9W9N2, A0A2C9WCP4, A0A2C9WF23, A0A2C9WH57, A0A2C9WJ16, A0A2C9WJ61, A0A2C9WJF5, A0A2C9WQ13 -> 2OG-Fe(II) oxygenase superfamily
A0A251LS29, A0A2C9U1Q8, A0A2C9U4J2, A0A2C9U538, A0A2C9U584, A0A2C9U5H6, A0A2C9U5J4, A0A2C9U5M8, A0A2C9U6E1, A0A2C9U6Z0, A0A2C9U8I5, A0A2C9UAX7, A0A2C9UCI6, A0A2C9UCW5, A0A2C9UCX9, A0A2C9UCZ1, A0A2C9UDK6, A0A2C9UEE7, A0A2C9UFC5, A0A2C9UFL6, A0A2C9UIS7, A0A2C9UR94, A0A2C9UX23, A0A2C9UYA7, A0A2C9UZ06, A0A2C9UZS0, A0A2C9V2K9, A0A2C9V6C6, A0A2C9VJK5, A0A2C9VKZ3, A0A2C9VLW9, A0A2C9VT53, A0A2C9VU56, A0A2C9VZU9, A0A2C9W1D0, A0A2C9W1T0, A0A2C9W1U2, A0A2C9W265, A0A2C9W359, A0A2C9W370, A0A2C9W496, A0A2C9W4F5, A0A2C9W7L7, A0A2C9W8A7, A0A2C9W9N2, A0A2C9WCP4, A0A2C9WF23, A0A2C9WH57, A0A2C9WJ16, A0A2C9WJ61, A0A2C9WJF5, A0A2C9WQ13 -> 2OG-Fe(II) oxygenase superfamily
A0A251LS29, A0A2C9U4J2, A0A2C9U538, A0A2C9U584, A0A2C9U5J4, A0A2C9U6E1, A0A2C9UAX7, A0A2C9UCI6, A0A2C9UCW5, A0A2C9UCX9, A0A2C9UCZ1, A0A2C9UDK6, A0A2C9UEE7, A0A2C9UFC5, A0A2C9UFL6, A0A2C9UIS7, A0A2C9UR94, A0A2C9UZ06, A0A2C9UZS0, A0A2C9V2K9, A0A2C9V6C6, A0A2C9VJK5, A0A2C9VKZ3, A0A2C9VLW9, A0A2C9VT53, A0A2C9VU56, A0A2C9W1D0, A0A2C9W1U2, A0A2C9W265, A0A2C9W359, A0A2C9W370, A0A2C9W496, A0A2C9W4F5, A0A2C9W7L7, A0A2C9W9N2, A0A2C9WCP4, A0A2C9WF23, A0A2C9WH57, A0A2C9WJ16, A0A2C9WQ13 -> Isopenicillin N synthase-like, Fe(2+) 2OG dioxygenase domain
A0A251LS29, A0A2C9U4J2, A0A2C9U538, A0A2C9U584, A0A2C9U5J4, A0A2C9U6E1, A0A2C9UAX7, A0A2C9UCI6, A0A2C9UCW5, A0A2C9UCX9, A0A2C9UDK6, A0A2C9UEE7, A0A2C9UIS7, A0A2C9UR94, A0A2C9UZ06, A0A2C9UZS0, A0A2C9V2K9, A0A2C9V6C6, A0A2C9VKZ3, A0A2C9VT53, A0A2C9VU56, A0A2C9W1D0, A0A2C9W1U2, A0A2C9W265, A0A2C9W370, A0A2C9W496, A0A2C9W4F5, A0A2C9W7L7, A0A2C9W9N2, A0A2C9WCP4, A0A2C9WF23, A0A2C9WH57, A0A2C9WJ16, A0A2C9WQ13 -> 2OG-Fe(II) oxygenase superfamily
A0A2C9U4J2, A0A2C9U538, A0A2C9U5J4, A0A2C9UCI6, A0A2C9UCX9, A0A2C9UDK6, A0A2C9UIS7, A0A2C9UR94, A0A2C9UZ06, A0A2C9VKZ3, A0A2C9W1U2, A0A2C9W265, A0A2C9W370, A0A2C9W4F5, A0A2C9W7L7, A0A2C9WCP4, A0A2C9WF23, A0A2C9WH57, A0A2C9WJ16 -> Isopenicillin N synthase-like, Fe(2+) 2OG dioxygenase domain
A0A2C9U538, A0A2C9UCX9, A0A2C9UDK6, A0A2C9UIS7, A0A2C9UR94, A0A2C9VKZ3, A0A2C9W1U2, A0A2C9W265, A0A2C9W370, A0A2C9W7L7, A0A2C9WCP4, A0A2C9WF23, A0A2C9WH57, A0A2C9WJ16 -> Mixed, incl. S-glycoside biosynthetic process, and Gibberellin 20-oxidase activity
A0A2C9VKZ3, A0A2C9W370, A0A2C9W7L7, A0A2C9WH57, A0A2C9WJ16 -> Mixed, incl. C-20 gibberellin 2-beta-dioxygenase activity, and Regulation of defense response to insect
A0A2C9UDK6, A0A2C9UIS7, A0A2C9W1U2, A0A2C9W265, A0A2C9WF23 -> S-glycoside biosynthetic process, and Gibberellin 20-oxidase activity
MANES_S051000, MANES_S000800, A0A251ISB6, A0A251J4W1, A0A251J565, A0A251J8U0, A0A251JAA7, A0A251JBD5, A0A251JG61, A0A251JRC0, A0A251K4R5, A0A251K5F7, A0A251KEN8, A0A251LAC7, A0A251LCU6, A0A251LWG0, A0A251LXY7, A0A2C9U035, A0A2C9U229, A0A2C9U369, A0A2C9U4B9, A0A2C9U7L0, A0A2C9UCN7, A0A2C9UEQ6, A0A2C9UEX1, A0A2C9UFW0, A0A2C9UJU0, A0A2C9UPW6, A0A2C9UT49, A0A2C9UV07, A0A2C9V809, A0A2C9VBF9, A0A2C9VC35, A0A2C9VC76, A0A2C9VD65, A0A2C9VH06, A0A2C9VKG9, A0A2C9VPE8, A0A2C9VQD2, A0A2C9VSR8, A0A2C9VTH6, A0A2C9VWJ2, A0A2C9VZ83, A0A2C9W0D5, A0A2C9W0I1, A0A2C9W2N4, A0A2C9W472, A0A2C9W4B4, A0A2C9W801, A0A2C9WA87, A0A2C9WC14, A0A2C9WCG4, A0A2C9WF58, A0A2C9WFY8, A0A2C9WI01, A0A2C9WIK8, A0A2C9WM49, A0A2C9WM75 -> Ubiquitin-conjugating enzyme E2, and Ubiquitin activating enzyme activity
A0A251LS29, A0A2C9U584, A0A2C9U6E1, A0A2C9UAX7, A0A2C9UCW5, A0A2C9UEE7, A0A2C9UZS0, A0A2C9VU56, A0A2C9W1D0, A0A2C9W496, A0A2C9W9N2, A0A2C9WQ13 -> 2OG-Fe(II) oxygenase superfamily
A0A2C9UAX7, A0A2C9UCW5, A0A2C9UZS0, A0A2C9W9N2, A0A2C9WQ13 -> Mixed, incl. C-20 gibberellin 2-beta-dioxygenase activity, and Response to molecule of fungal origin
MANES_S051000, MANES_S000800, A0A251ISB6, A0A251J4W1, A0A251J565, A0A251J8U0, A0A251JAA7, A0A251JBD5, A0A251JG61, A0A251JRC0, A0A251K4R5, A0A251K5F7, A0A251KEN8, A0A251LCU6, A0A251LWG0, A0A2C9U035, A0A2C9U229, A0A2C9U369, A0A2C9U4B9, A0A2C9U7L0, A0A2C9UCN7, A0A2C9UEQ6, A0A2C9UEX1, A0A2C9UFW0, A0A2C9UJU0, A0A2C9UPW6, A0A2C9UT49, A0A2C9UV07, A0A2C9V809, A0A2C9VBF9, A0A2C9VC76, A0A2C9VD65, A0A2C9VKG9, A0A2C9VPE8, A0A2C9VQD2, A0A2C9VTH6, A0A2C9VWJ2, A0A2C9VZ83, A0A2C9W0D5, A0A2C9W0I1, A0A2C9W2N4, A0A2C9W472, A0A2C9W4B4, A0A2C9W801, A0A2C9WA87, A0A2C9WC14, A0A2C9WCG4, A0A2C9WF58, A0A2C9WFY8, A0A2C9WI01, A0A2C9WIK8, A0A2C9WM49, A0A2C9WM75 -> Ubiquitin-conjugating enzyme E2, and Ubiquitin activating enzyme activity
MANES_S051000, MANES_S000800, A0A251ISB6, A0A251J4W1, A0A251J565, A0A251J8U0, A0A251JAA7, A0A251JBD5, A0A251JRC0, A0A251K4R5, A0A251K5F7, A0A251LCU6, A0A251LWG0, A0A2C9U035, A0A2C9U229, A0A2C9U4B9, A0A2C9U7L0, A0A2C9UCN7, A0A2C9UEQ6, A0A2C9UFW0, A0A2C9UJU0, A0A2C9UPW6, A0A2C9UT49, A0A2C9V809, A0A2C9VBF9, A0A2C9VC76, A0A2C9VD65, A0A2C9VKG9, A0A2C9VPE8, A0A2C9VQD2, A0A2C9VTH6, A0A2C9VWJ2, A0A2C9VZ83, A0A2C9W0D5, A0A2C9W0I1, A0A2C9W2N4, A0A2C9W472, A0A2C9W4B4, A0A2C9W801, A0A2C9WA87, A0A2C9WC14, A0A2C9WCG4, A0A2C9WF58, A0A2C9WFY8, A0A2C9WI01, A0A2C9WIK8, A0A2C9WM49, A0A2C9WM75 -> Ubiquitin-conjugating enzyme E2, and Ubiquitin activating enzyme activity
A0A2C9U5H6, A0A2C9U8I5, A0A2C9UYA7, A0A2C9VZU9, A0A2C9WJ61 -> S-glycoside biosynthetic process, and 2OG-Fe(II) oxygenase superfamily
MANES_S051000, A0A251ISB6, A0A251J4W1, A0A251J8U0, A0A251JAA7, A0A251JBD5, A0A251JRC0, A0A251K4R5, A0A251K5F7, A0A251LCU6, A0A251LWG0, A0A2C9U035, A0A2C9U229, A0A2C9U4B9, A0A2C9U7L0, A0A2C9UCN7, A0A2C9UEQ6, A0A2C9UFW0, A0A2C9UJU0, A0A2C9UPW6, A0A2C9UT49, A0A2C9VBF9, A0A2C9VC76, A0A2C9VKG9, A0A2C9VPE8, A0A2C9VQD2, A0A2C9VTH6, A0A2C9VWJ2, A0A2C9VZ83, A0A2C9W0D5, A0A2C9W0I1, A0A2C9W2N4, A0A2C9W472, A0A2C9W4B4, A0A2C9W801, A0A2C9WA87, A0A2C9WC14, A0A2C9WCG4, A0A2C9WF58, A0A2C9WFY8, A0A2C9WIK8, A0A2C9WM49, A0A2C9WM75 -> Ubiquitin-conjugating enzyme E2, and Ubiquitin activating enzyme activity
MANES_S051300, A0A251L0Y6, A0A2C9U1F2, A0A2C9U4B5, A0A2C9U6R1, A0A2C9U7H5, A0A2C9U7I9, A0A2C9U8L4, A0A2C9U9I5, A0A2C9UA68, A0A2C9UAC4, A0A2C9UAI0, A0A2C9UBU1, A0A2C9UDG9, A0A2C9UE40, A0A2C9UEG7, A0A2C9UF98, A0A2C9UJF4, A0A2C9UMZ0, A0A2C9UV18, A0A2C9UYP2, A0A2C9V2S5, A0A2C9V451, A0A2C9V834, A0A2C9VAQ7, A0A2C9VEX8, A0A2C9VK27, A0A2C9VM42, A0A2C9VS53, A0A2C9VT88, A0A2C9VWK0, A0A2C9VX16, A0A2C9W103, A0A2C9W1U0, A0A2C9W342, A0A2C9W4S9, A0A2C9W537, A0A2C9W5W2, A0A2C9W9B4, A0A2C9WQT4, A0A2C9WRN2 -> Diterpenoid biosynthesis, and Cytokinin dehydrogenase activity
